A KEGG organism pathway
Organism: Brenneria rubrifaciens (Prokaryotes > Bacteria > Enterobacteria > Brenneria)
The steps and any description are KEGG's general ones. This genome's genes are matched to them by orthology.

Reaction sequence 1
1) Acetyl-[acyl-carrier protein] + Malonyl-[acyl-carrier protein] => Acetoacetyl-[acp]. Acetyl-[acyl-carrier protein] + Malonyl-[acyl-carrier protein] <=> Acetoacetyl-[acp] + CO2 + Acyl-carrier protein (R04355, EC 2.3.1.179, 2.3.1.41). Catalysed by 3-oxoacyl-[acyl-carrier-protein] synthase I: EH207_11985; 3-oxoacyl-[acyl-carrier-protein] synthase II: EH207_07220, EH207_07505.
2) Acetoacetyl-[acp] <=> (3R)-3-Hydroxybutanoyl-[acyl-carrier protein]. (3R)-3-Hydroxybutanoyl-[acyl-carrier protein] + NADP+ <=> Acetoacetyl-[acp] + NADPH + H+ (R04533, EC 1.1.1.100). Catalysed by 3-oxoacyl-[acyl-carrier protein] reductase: EH207_06335, fabG (EH207_07210), EH207_07515.
3) (3R)-3-Hydroxybutanoyl-[acyl-carrier protein] <=> But-2-enoyl-[acyl-carrier protein]. (3R)-3-Hydroxybutanoyl-[acyl-carrier protein] <=> But-2-enoyl-[acyl-carrier protein] + H2O (R04428, EC 4.2.1.59). Catalysed by 3-hydroxyacyl-[acyl-carrier protein] dehydratase / trans-2-decenoyl-[acyl-carrier protein] isomerase: EH207_06990; 3-hydroxyacyl-[acyl-carrier-protein] dehydratase: fabZ (EH207_03800).
4) But-2-enoyl-[acyl-carrier protein] <=> Butyryl-[acp]. Butyryl-[acp] + NAD+ <=> But-2-enoyl-[acyl-carrier protein] + NADH + H+ (R04429, EC 1.3.1.9). Catalysed by enoyl-[acyl-carrier protein] reductase I: fabI (EH207_08080). Alternatively: Butyryl-[acp] + NADP+ <=> But-2-enoyl-[acyl-carrier protein] + NADPH + H+ (R04430, EC 1.3.1.10). Catalysed by enoyl-[acyl-carrier protein] reductase I: fabI.
5) Butyryl-[acp] + Malonyl-[acyl-carrier protein] => 3-Oxohexanoyl-[acp]. Butyryl-[acp] + Malonyl-[acyl-carrier protein] <=> 3-Oxohexanoyl-[acp] + CO2 + Acyl-carrier protein (R04952, EC 2.3.1.179, 2.3.1.41). Catalysed by 3-oxoacyl-[acyl-carrier-protein] synthase I: EH207_11985; 3-oxoacyl-[acyl-carrier-protein] synthase II: EH207_07220, EH207_07505.
6) 3-Oxohexanoyl-[acp] <=> (3R)-3-Hydroxyhexanoyl-[acyl-carrier protein]. (3R)-3-Hydroxyhexanoyl-[acyl-carrier protein] + NADP+ <=> 3-Oxohexanoyl-[acp] + NADPH + H+ (R04953, EC 1.1.1.100). Catalysed by 3-oxoacyl-[acyl-carrier protein] reductase: EH207_06335, fabG, EH207_07515.
7) (3R)-3-Hydroxyhexanoyl-[acyl-carrier protein] <=> trans-Hex-2-enoyl-[acp]. (3R)-3-Hydroxyhexanoyl-[acyl-carrier protein] <=> trans-Hex-2-enoyl-[acp] + H2O (R04954, EC 4.2.1.59). Catalysed by 3-hydroxyacyl-[acyl-carrier protein] dehydratase / trans-2-decenoyl-[acyl-carrier protein] isomerase: EH207_06990; 3-hydroxyacyl-[acyl-carrier-protein] dehydratase: fabZ.
8) trans-Hex-2-enoyl-[acp] <=> Hexanoyl-[acp]. Hexanoyl-[acp] + NAD+ <=> trans-Hex-2-enoyl-[acp] + NADH + H+ (R04955, EC 1.3.1.9). Catalysed by enoyl-[acyl-carrier protein] reductase I: fabI. Alternatively: Hexanoyl-[acp] + NADP+ <=> trans-Hex-2-enoyl-[acp] + NADPH + H+ (R04956, EC 1.3.1.10). Catalysed by enoyl-[acyl-carrier protein] reductase I: fabI.
9) Hexanoyl-[acp] + Malonyl-[acyl-carrier protein] => 3-Oxooctanoyl-[acp]. Hexanoyl-[acp] + Malonyl-[acyl-carrier protein] <=> 3-Oxooctanoyl-[acp] + CO2 + Acyl-carrier protein (R04957, EC 2.3.1.179, 2.3.1.41). Catalysed by 3-oxoacyl-[acyl-carrier-protein] synthase I: EH207_11985; 3-oxoacyl-[acyl-carrier-protein] synthase II: EH207_07220, EH207_07505.
10) 3-Oxooctanoyl-[acp] <=> (3R)-3-Hydroxyoctanoyl-[acyl-carrier protein]. (3R)-3-Hydroxyoctanoyl-[acyl-carrier protein] + NADP+ <=> 3-Oxooctanoyl-[acp] + NADPH + H+ (R04536, EC 1.1.1.100). Catalysed by 3-oxoacyl-[acyl-carrier protein] reductase: EH207_06335, fabG, EH207_07515.
11) (3R)-3-Hydroxyoctanoyl-[acyl-carrier protein] <=> trans-Oct-2-enoyl-[acp]. (3R)-3-Hydroxyoctanoyl-[acyl-carrier protein] <=> trans-Oct-2-enoyl-[acp] + H2O (R04537, EC 4.2.1.59). Catalysed by 3-hydroxyacyl-[acyl-carrier protein] dehydratase / trans-2-decenoyl-[acyl-carrier protein] isomerase: EH207_06990; 3-hydroxyacyl-[acyl-carrier-protein] dehydratase: fabZ.
12) trans-Oct-2-enoyl-[acp] <=> Octanoyl-[acp]. Octanoyl-[acp] + NAD+ <=> trans-Oct-2-enoyl-[acp] + NADH + H+ (R04958, EC 1.3.1.9). Catalysed by enoyl-[acyl-carrier protein] reductase I: fabI. Alternatively: Octanoyl-[acp] + NADP+ <=> trans-Oct-2-enoyl-[acp] + NADPH + H+ (R04959, EC 1.3.1.10). Catalysed by enoyl-[acyl-carrier protein] reductase I: fabI.
13) Octanoyl-[acp] + Malonyl-[acyl-carrier protein] => 3-Oxodecanoyl-[acp]. Octanoyl-[acp] + Malonyl-[acyl-carrier protein] <=> 3-Oxodecanoyl-[acp] + CO2 + Acyl-carrier protein (R04960, EC 2.3.1.179, 2.3.1.41). Catalysed by 3-oxoacyl-[acyl-carrier-protein] synthase I: EH207_11985; 3-oxoacyl-[acyl-carrier-protein] synthase II: EH207_07220, EH207_07505.
14) 3-Oxodecanoyl-[acp] <=> (3R)-3-Hydroxydecanoyl-[acyl-carrier protein]. (3R)-3-Hydroxydecanoyl-[acyl-carrier protein] + NADP+ <=> 3-Oxodecanoyl-[acp] + NADPH (R04534, EC 1.1.1.100). Catalysed by 3-oxoacyl-[acyl-carrier protein] reductase: EH207_06335, fabG, EH207_07515.
15) (3R)-3-Hydroxydecanoyl-[acyl-carrier protein] <=> trans-Dec-2-enoyl-[acp]. (3R)-3-Hydroxydecanoyl-[acyl-carrier protein] <=> trans-Dec-2-enoyl-[acp] + H2O (R04535, EC 4.2.1.59). Catalysed by 3-hydroxyacyl-[acyl-carrier protein] dehydratase / trans-2-decenoyl-[acyl-carrier protein] isomerase: EH207_06990; 3-hydroxyacyl-[acyl-carrier-protein] dehydratase: fabZ.
16) trans-Dec-2-enoyl-[acp] <=> Decanoyl-[acp]. Decanoyl-[acp] + NAD+ <=> trans-Dec-2-enoyl-[acp] + NADH + H+ (R04961, EC 1.3.1.9). Catalysed by enoyl-[acyl-carrier protein] reductase I: fabI. Alternatively: Decanoyl-[acp] + NADP+ <=> trans-Dec-2-enoyl-[acp] + NADPH + H+ (R04962, EC 1.3.1.10). Catalysed by enoyl-[acyl-carrier protein] reductase I: fabI.
17) Decanoyl-[acp] + Malonyl-[acyl-carrier protein] => 3-Oxododecanoyl-[acp]. Decanoyl-[acp] + Malonyl-[acyl-carrier protein] <=> 3-Oxododecanoyl-[acp] + CO2 + Acyl-carrier protein (R04963, EC 2.3.1.179, 2.3.1.41). Catalysed by 3-oxoacyl-[acyl-carrier-protein] synthase I: EH207_11985; 3-oxoacyl-[acyl-carrier-protein] synthase II: EH207_07220, EH207_07505.
18) 3-Oxododecanoyl-[acp] <=> (3R)-3-Hydroxydodecanoyl-[acyl-carrier protein]. (3R)-3-Hydroxydodecanoyl-[acyl-carrier protein] + NADP+ <=> 3-Oxododecanoyl-[acp] + NADPH + H+ (R04964, EC 1.1.1.100). Catalysed by 3-oxoacyl-[acyl-carrier protein] reductase: EH207_06335, fabG, EH207_07515.
19) (3R)-3-Hydroxydodecanoyl-[acyl-carrier protein] <=> trans-Dodec-2-enoyl-[acp]. (3R)-3-Hydroxydodecanoyl-[acyl-carrier protein] <=> trans-Dodec-2-enoyl-[acp] + H2O (R04965, EC 4.2.1.59). Catalysed by 3-hydroxyacyl-[acyl-carrier protein] dehydratase / trans-2-decenoyl-[acyl-carrier protein] isomerase: EH207_06990; 3-hydroxyacyl-[acyl-carrier-protein] dehydratase: fabZ.
20) trans-Dodec-2-enoyl-[acp] <=> Dodecanoyl-[acyl-carrier protein]. Dodecanoyl-[acyl-carrier protein] + NAD+ <=> trans-Dodec-2-enoyl-[acp] + NADH + H+ (R04724, EC 1.3.1.9). Catalysed by enoyl-[acyl-carrier protein] reductase I: fabI. Alternatively: Dodecanoyl-[acyl-carrier protein] + NADP+ <=> trans-Dodec-2-enoyl-[acp] + NADPH + H+ (R04725, EC 1.3.1.10). Catalysed by enoyl-[acyl-carrier protein] reductase I: fabI.
21) Dodecanoyl-[acyl-carrier protein] + Malonyl-[acyl-carrier protein] => 3-Oxotetradecanoyl-[acp]. Dodecanoyl-[acyl-carrier protein] + Malonyl-[acyl-carrier protein] <=> 3-Oxotetradecanoyl-[acp] + CO2 + Acyl-carrier protein (R04726, EC 2.3.1.179, 2.3.1.41). Catalysed by 3-oxoacyl-[acyl-carrier-protein] synthase I: EH207_11985; 3-oxoacyl-[acyl-carrier-protein] synthase II: EH207_07220, EH207_07505.
22) 3-Oxotetradecanoyl-[acp] <=> (3R)-3-Hydroxytetradecanoyl-[acyl-carrier protein]. (3R)-3-Hydroxytetradecanoyl-[acyl-carrier protein] + NADP+ <=> 3-Oxotetradecanoyl-[acp] + NADPH + H+ (R04566, EC 1.1.1.100). Catalysed by 3-oxoacyl-[acyl-carrier protein] reductase: EH207_06335, fabG, EH207_07515.
23) (3R)-3-Hydroxytetradecanoyl-[acyl-carrier protein] <=> trans-Tetradec-2-enoyl-[acp]. (3R)-3-Hydroxytetradecanoyl-[acyl-carrier protein] <=> trans-Tetradec-2-enoyl-[acp] + H2O (R04568, EC 4.2.1.59). Catalysed by 3-hydroxyacyl-[acyl-carrier protein] dehydratase / trans-2-decenoyl-[acyl-carrier protein] isomerase: EH207_06990; 3-hydroxyacyl-[acyl-carrier-protein] dehydratase: fabZ.
24) trans-Tetradec-2-enoyl-[acp] <=> Tetradecanoyl-[acp]. Tetradecanoyl-[acp] + NAD+ <=> trans-Tetradec-2-enoyl-[acp] + NADH + H+ (R04966, EC 1.3.1.9). Catalysed by enoyl-[acyl-carrier protein] reductase I: fabI. Alternatively: Tetradecanoyl-[acp] + NADP+ <=> trans-Tetradec-2-enoyl-[acp] + NADPH + H+ (R04967, EC 1.3.1.10). Catalysed by enoyl-[acyl-carrier protein] reductase I: fabI.
25) Tetradecanoyl-[acp] + Malonyl-[acyl-carrier protein] => 3-Oxohexadecanoyl-[acp]. Tetradecanoyl-[acp] + Malonyl-[acyl-carrier protein] <=> 3-Oxohexadecanoyl-[acp] + CO2 + Acyl-carrier protein (R04968, EC 2.3.1.179, 2.3.1.41). Catalysed by 3-oxoacyl-[acyl-carrier-protein] synthase I: EH207_11985; 3-oxoacyl-[acyl-carrier-protein] synthase II: EH207_07220, EH207_07505.
26) 3-Oxohexadecanoyl-[acp] <=> (3R)-3-Hydroxypalmitoyl-[acyl-carrier protein]. (3R)-3-Hydroxypalmitoyl-[acyl-carrier protein] + NADP+ <=> 3-Oxohexadecanoyl-[acp] + NADPH + H+ (R04543, EC 1.1.1.100). Catalysed by 3-oxoacyl-[acyl-carrier protein] reductase: EH207_06335, fabG, EH207_07515.
27) (3R)-3-Hydroxypalmitoyl-[acyl-carrier protein] <=> trans-Hexadec-2-enoyl-[acp]. (3R)-3-Hydroxypalmitoyl-[acyl-carrier protein] <=> trans-Hexadec-2-enoyl-[acp] + H2O (R04544, EC 4.2.1.59). Catalysed by 3-hydroxyacyl-[acyl-carrier protein] dehydratase / trans-2-decenoyl-[acyl-carrier protein] isomerase: EH207_06990; 3-hydroxyacyl-[acyl-carrier-protein] dehydratase: fabZ.
28) trans-Hexadec-2-enoyl-[acp] <=> Hexadecanoyl-[acp]. Hexadecanoyl-[acp] + NAD+ <=> trans-Hexadec-2-enoyl-[acp] + NADH + H+ (R04969, EC 1.3.1.9). Catalysed by enoyl-[acyl-carrier protein] reductase I: fabI. Alternatively: Hexadecanoyl-[acp] + NADP+ <=> trans-Hexadec-2-enoyl-[acp] + NADPH + H+ (R04970, EC 1.3.1.10). Catalysed by enoyl-[acyl-carrier protein] reductase I: fabI.

Reaction sequence 2 (genes listed for only part of it)
1) Acetyl-CoA <=> Malonyl-CoA. ATP + Acetyl-CoA + HCO3- <=> ADP + Orthophosphate + Malonyl-CoA (R00742, EC 6.4.1.2). Catalysed by acetyl-CoA carboxylase, biotin carboxylase subunit: accC (EH207_00960); acetyl-CoA carboxylase carboxyl transferase subunit alpha: accA (EH207_03825); acetyl-CoA carboxylase carboxyl transferase subunit beta: accD (EH207_11945); acetyl-CoA carboxylase biotin carboxyl carrier protein: EH207_00965.
2) Malonyl-CoA => Malonyl-[acyl-carrier protein]. Malonyl-CoA + Acyl-carrier protein <=> CoA + Malonyl-[acyl-carrier protein] (R01626, EC 2.3.1.39). Catalysed by [acyl-carrier-protein] S-malonyltransferase: fabD (EH207_07205).
3) From the substrate of step 1: Acetyl-CoA => Acetyl-[acyl-carrier protein]. Reaction R01624. No gene is listed for this step.
4) Acetyl-[acyl-carrier protein] + Malonyl-[acyl-carrier protein] => Acetoacetyl-[acp]. Reaction R04355 (EH207_11985, EH207_07220, EH207_07505), as in step 1 of reaction sequence 1.
Alternative to steps 3-4: Acetyl-CoA + Malonyl-[acyl-carrier protein] => Acetoacetyl-[acp]. Acetyl-CoA + Malonyl-[acyl-carrier protein] <=> Acetoacetyl-[acp] + CoA + CO2 (R10707, EC 2.3.1.180). Catalysed by 3-oxoacyl-[acyl-carrier-protein] synthase III: EH207_03435, EH207_07200.

Further reactions
Hexadecanoic acid => Palmitoyl-CoA. ATP + Hexadecanoic acid + CoA <=> AMP + Palmitoyl-CoA + Diphosphate (R01280, EC 6.2.1.3). Catalysed by long-chain-fatty-acid---CoA ligase: fadD (EH207_09290).
Acyl-[acyl-carrier protein] + Malonyl-[acyl-carrier protein] => 3-Oxoacyl-[acyl-carrier protein]. Acyl-[acyl-carrier protein] + Malonyl-[acyl-carrier protein] <=> 3-Oxoacyl-[acyl-carrier protein] + CO2 + Acyl-carrier protein (R02768, EC 2.3.1.179, 2.3.1.41). Catalysed by 3-oxoacyl-[acyl-carrier-protein] synthase I: EH207_11985; 3-oxoacyl-[acyl-carrier-protein] synthase II: EH207_07220, EH207_07505.
3-Oxoacyl-[acyl-carrier protein] <=> (3R)-3-Hydroxyacyl-[acyl-carrier protein]. (3R)-3-Hydroxyacyl-[acyl-carrier protein] + NADP+ <=> 3-Oxoacyl-[acyl-carrier protein] + NADPH + H+ (R02767, EC 1.1.1.100). Catalysed by 3-oxoacyl-[acyl-carrier protein] reductase: EH207_06335, fabG, EH207_07515.
(3R)-3-Hydroxyacyl-[acyl-carrier protein] <=> trans-2,3-Dehydroacyl-[acyl-carrier protein]. (3R)-3-Hydroxyacyl-[acyl-carrier protein] <=> trans-2,3-Dehydroacyl-[acyl-carrier protein] + H2O (R10208, EC 4.2.1.59). Catalysed by 3-hydroxyacyl-[acyl-carrier protein] dehydratase / trans-2-decenoyl-[acyl-carrier protein] isomerase: EH207_06990; 3-hydroxyacyl-[acyl-carrier-protein] dehydratase: fabZ.
trans-2,3-Dehydroacyl-[acyl-carrier protein] <=> Acyl-[acyl-carrier protein]. Acyl-[acyl-carrier protein] + NAD+ <=> trans-2,3-Dehydroacyl-[acyl-carrier protein] + NADH + H+ (R01403, EC 1.3.1.9). Catalysed by enoyl-[acyl-carrier protein] reductase I: fabI.
trans-2,3-Dehydroacyl-[acyl-carrier protein] <=> Acyl-[acyl-carrier protein]. Acyl-[acyl-carrier protein] + NADP+ <=> trans-2,3-Dehydroacyl-[acyl-carrier protein] + NADPH + H+ (R01404, EC 1.3.1.10). Catalysed by enoyl-[acyl-carrier protein] reductase I: fabI.
Hexadecanoyl-[acp] + Malonyl-[acyl-carrier protein] => 3-Oxostearoyl-[acp]. Hexadecanoyl-[acp] + Malonyl-[acyl-carrier protein] <=> 3-Oxostearoyl-[acp] + Acyl-carrier protein + CO2 (R07762, EC 2.3.1.179, 2.3.1.41). Catalysed by 3-oxoacyl-[acyl-carrier-protein] synthase I: EH207_11985; 3-oxoacyl-[acyl-carrier-protein] synthase II: EH207_07220, EH207_07505.
3-Oxostearoyl-[acp] <=> (3R)-3-Hydroxyoctadecanoyl-[acyl-carrier protein]. 3-Oxostearoyl-[acp] + NADPH + H+ <=> (3R)-3-Hydroxyoctadecanoyl-[acyl-carrier protein] + NADP+ (R07763, EC 1.1.1.100). Catalysed by 3-oxoacyl-[acyl-carrier protein] reductase: EH207_06335, fabG, EH207_07515.
(3R)-3-Hydroxyoctadecanoyl-[acyl-carrier protein] <=> (2E)-Octadecenoyl-[acp]. (3R)-3-Hydroxyoctadecanoyl-[acyl-carrier protein] <=> (2E)-Octadecenoyl-[acp] + H2O (R07764, EC 2.3.1.-, 4.2.1.-). Catalysed by 3-hydroxyacyl-[acyl-carrier-protein] dehydratase: fabZ.
(2E)-Octadecenoyl-[acp] <=> Octadecanoyl-[acyl-carrier protein]. (2E)-Octadecenoyl-[acp] + NADH + H+ <=> Octadecanoyl-[acyl-carrier protein] + NAD+ (R07765, EC 1.3.1.9). Catalysed by enoyl-[acyl-carrier protein] reductase I: fabI.
trans-Dec-2-enoyl-[acp] <=> cis-Dec-3-enoyl-[acp] (R07639, EC 5.3.3.14). Catalysed by 3-hydroxyacyl-[acyl-carrier protein] dehydratase / trans-2-decenoyl-[acyl-carrier protein] isomerase: EH207_06990.
Long-chain fatty acid => Long-chain acyl-CoA. ATP + Long-chain fatty acid + CoA <=> AMP + Diphosphate + Long-chain acyl-CoA (R00390, EC 6.2.1.3). Catalysed by long-chain-fatty-acid---CoA ligase: fadD.

Other genes on the map
EH207_03430: acyl carrier protein [K02078]
EH207_07215: acyl carrier protein [K02078]
EH207_07500: acyl carrier protein [K02078]

The pathway described above: Fatty acid biosynthesis - Brenneria rubrifaciens
KEGG pathway brb00061
Class: Metabolism > Lipid metabolism

Modules complete in this genome
beta-Oxidation, acyl-CoA synthesis (M00086)
Fatty acid biosynthesis, initiation (M00082)
Fatty acid biosynthesis, elongation (M00083)
